Fatty acid biosynthesis in Lacticaseibacillus pantheris DSM 15945 = JCM 12539 = NBRC 106106

Class: Lipid metabolism. Proteins placed by automatic annotation (unreviewed entries).

Member: beta-ketoacyl-[acyl-carrier-protein] synthase I (EC 2.3.1.41); beta-ketoacyl-[acyl-carrier-protein] synthase II (EC 2.3.1.179). Genes: FC50_GL002112 (A0A0R1U0U8)
  a fatty acyl-[ACP] + malonyl-[ACP] + H(+) = a 3-oxoacyl-[ACP] + holo-[ACP] + CO2 [RHEA:22836]
  (9Z)-hexadecenoyl-[ACP] + malonyl-[ACP] + H(+) = 3-oxo-(11Z)-octadecenoyl-[ACP] + holo-[ACP] + CO2 [RHEA:55040]
Other members. Genes: FC50_GL002111 (A0A0R1TWB2), acpP (FC50_GL002115, A0A0R1U045), acpP (FC50_GL000457, A0A0R1UAJ0)
